Organism: Flagellimonas hadalis. Proteins placed by automatic annotation (unreviewed entries).

Member: N-acetylmuramic acid 6-phosphate etherase (EC 4.2.1.126). Genes: murQ (FOT42_012755, A0A5N5IQ45)
  N-acetyl-D-muramate 6-phosphate + H2O = N-acetyl-D-glucosamine 6-phosphate + (R)-lactate [RHEA:26410]

Pathway: N-acetylmuramate degradation (amino-sugar metabolism) in Flagellimonas hadalis.
